Organism: Segetibacter aerophilus. Proteins placed by automatic annotation (unreviewed entries).

Sub-pathway: (R)-pantoate from 3-methyl-2-oxobutanoate
Step 1 of 2: 3-methyl-2-oxobutanoate hydroxymethyltransferase (EC 2.1.2.11). Genes: panB (SAE01_14870, A0A512BAK3)
  (6R)-5,10-methylene-5,6,7,8-tetrahydrofolate + 3-methyl-2-oxobutanoate + H2O = 2-dehydropantoate + (6S)-5,6,7,8-tetrahydrofolate [RHEA:11824]

Sub-pathway: (R)-pantothenate from (R)-pantoate and beta-alanine
Step 1 of 1: pantoate--beta-alanine ligase (AMP-forming) (EC 6.3.2.1). Genes: panC (SAE01_05720, A0A512B7Y3)
  (R)-pantoate + beta-alanine + ATP = (R)-pantothenate + AMP + diphosphate + H(+) [RHEA:10912]

Pathway: (R)-pantothenate biosynthesis (cofactor biosynthesis) in Segetibacter aerophilus.
